Organism: Salvia bowleyana
Source: MapMan bin assignment (PLAZA 5.0)

GET3-recruitment component (1):
SalBow8G2974

Component SGT2 (1):
SalBow7G4584

MapMan bin: Protein translocation > endoplasmic reticulum > GET post-translational insertion system > GET4-GET5 scaffold subcomplex
Identifier: 23.3.2.3
Parent bin: Protein translocation > endoplasmic reticulum > GET post-translational insertion system
Child terms with annotated genes: Protein translocation > endoplasmic reticulum > GET post-translational insertion system > GET4-GET5 scaffold subcomplex > GET3-recruitment component GET4 (1); Protein translocation > endoplasmic reticulum > GET post-translational insertion system > GET4-GET5 scaffold subcomplex > component SGT2 (1)
